A KEGG organism pathway
Organism: Streptomyces koelreuteriae (Prokaryotes > Bacteria > Actinomycetota > Streptomyces)
Genes are placed on KEGG's reference pathway by orthology. The organism may not use every step.

Reaction sequence 1 (genes listed for only part of it):
(1) Palmitoyl-CoA => trans-Hexadec-2-enoyl-CoA. Palmitoyl-CoA + FAD <=> trans-Hexadec-2-enoyl-CoA + FADH2 (R01279, EC 1.3.8.7, 1.3.8.8). Catalysed by acyl-CoA dehydrogenase: KJK29_07850, KJK29_30845, KJK29_34750, KJK29_36255, KJK29_36260; long-chain-acyl-CoA dehydrogenase: KJK29_24165.
(2) trans-Hexadec-2-enoyl-CoA <=> (S)-3-Hydroxyhexadecanoyl-CoA. (S)-3-Hydroxyhexadecanoyl-CoA <=> trans-Hexadec-2-enoyl-CoA + H2O (R04738, EC 4.2.1.17). Catalysed by enoyl-CoA hydratase: KJK29_00940, KJK29_10425; 3-hydroxyacyl-CoA dehydrogenase / enoyl-CoA hydratase / 3-hydroxybutyryl-CoA epimerase: KJK29_04350.
(3) (S)-3-Hydroxyhexadecanoyl-CoA <=> 3-Oxopalmitoyl-CoA. (S)-3-Hydroxyhexadecanoyl-CoA + NAD+ <=> 3-Oxopalmitoyl-CoA + NADH + H+ (R04737, EC 1.1.1.35). Catalysed by 3-hydroxyacyl-CoA dehydrogenase / enoyl-CoA hydratase / 3-hydroxybutyryl-CoA epimerase: KJK29_04350.
(4) 3-Oxopalmitoyl-CoA <=> Tetradecanoyl-CoA + Acetyl-CoA. Tetradecanoyl-CoA + Acetyl-CoA <=> CoA + 3-Oxopalmitoyl-CoA (R03991, EC 2.3.1.16). Catalysed by acetyl-CoA acyltransferase: KJK29_07540, KJK29_27045, KJK29_28845, KJK29_32795.
(5) Tetradecanoyl-CoA => trans-Tetradec-2-enoyl-CoA. Tetradecanoyl-CoA + FAD <=> trans-Tetradec-2-enoyl-CoA + FADH2 (R03990, EC 1.3.8.7, 1.3.8.8). Catalysed by acyl-CoA dehydrogenase: KJK29_07850, KJK29_30845, KJK29_34750, KJK29_36255, KJK29_36260; long-chain-acyl-CoA dehydrogenase: KJK29_24165.
(6) trans-Tetradec-2-enoyl-CoA <=> (S)-3-Hydroxytetradecanoyl-CoA. (S)-3-Hydroxytetradecanoyl-CoA <=> trans-Tetradec-2-enoyl-CoA + H2O (R04740, EC 4.2.1.17). Catalysed by enoyl-CoA hydratase: KJK29_00940, KJK29_10425; 3-hydroxyacyl-CoA dehydrogenase / enoyl-CoA hydratase / 3-hydroxybutyryl-CoA epimerase: KJK29_04350.
(7) (S)-3-Hydroxytetradecanoyl-CoA <=> 3-Oxotetradecanoyl-CoA. (S)-3-Hydroxytetradecanoyl-CoA + NAD+ <=> 3-Oxotetradecanoyl-CoA + NADH (R04739, EC 1.1.1.35). Catalysed by 3-hydroxyacyl-CoA dehydrogenase / enoyl-CoA hydratase / 3-hydroxybutyryl-CoA epimerase: KJK29_04350.
(8) 3-Oxotetradecanoyl-CoA <=> Lauroyl-CoA + Acetyl-CoA. Lauroyl-CoA + Acetyl-CoA <=> CoA + 3-Oxotetradecanoyl-CoA (R03858, EC 2.3.1.16). Catalysed by acetyl-CoA acyltransferase: KJK29_07540, KJK29_27045, KJK29_28845, KJK29_32795.
(9) Lauroyl-CoA => 2-trans-Dodecenoyl-CoA. Lauroyl-CoA + FAD <=> 2-trans-Dodecenoyl-CoA + FADH2 (R03857, EC 1.3.8.7, 1.3.8.8). Catalysed by acyl-CoA dehydrogenase: KJK29_07850, KJK29_30845, KJK29_34750, KJK29_36255, KJK29_36260; long-chain-acyl-CoA dehydrogenase: KJK29_24165.
(10) 2-trans-Dodecenoyl-CoA <=> (S)-3-Hydroxydodecanoyl-CoA. (S)-3-Hydroxydodecanoyl-CoA <=> 2-trans-Dodecenoyl-CoA + H2O (R04170, EC 4.2.1.17). Catalysed by enoyl-CoA hydratase: KJK29_00940, KJK29_10425; 3-hydroxyacyl-CoA dehydrogenase / enoyl-CoA hydratase / 3-hydroxybutyryl-CoA epimerase: KJK29_04350.
(11) (S)-3-Hydroxydodecanoyl-CoA <=> 3-Oxododecanoyl-CoA. (S)-3-Hydroxydodecanoyl-CoA + NAD+ <=> 3-Oxododecanoyl-CoA + NADH + H+ (R04741, EC 1.1.1.35). Catalysed by 3-hydroxyacyl-CoA dehydrogenase / enoyl-CoA hydratase / 3-hydroxybutyryl-CoA epimerase: KJK29_04350.
(12) 3-Oxododecanoyl-CoA <=> Decanoyl-CoA + Acetyl-CoA. Decanoyl-CoA + Acetyl-CoA <=> CoA + 3-Oxododecanoyl-CoA (R04742, EC 2.3.1.16). Catalysed by acetyl-CoA acyltransferase: KJK29_07540, KJK29_27045, KJK29_28845, KJK29_32795.
(13) Decanoyl-CoA => trans-Dec-2-enoyl-CoA. Decanoyl-CoA + FAD <=> trans-Dec-2-enoyl-CoA + FADH2 (R04754, EC 1.3.8.7, 1.3.8.8). Catalysed by acyl-CoA dehydrogenase: KJK29_07850, KJK29_30845, KJK29_34750, KJK29_36255, KJK29_36260; long-chain-acyl-CoA dehydrogenase: KJK29_24165.
(14) trans-Dec-2-enoyl-CoA <=> (S)-Hydroxydecanoyl-CoA. (S)-Hydroxydecanoyl-CoA <=> trans-Dec-2-enoyl-CoA + H2O (R04744, EC 4.2.1.17). Catalysed by enoyl-CoA hydratase: KJK29_00940, KJK29_10425; 3-hydroxyacyl-CoA dehydrogenase / enoyl-CoA hydratase / 3-hydroxybutyryl-CoA epimerase: KJK29_04350.
(15) (S)-Hydroxydecanoyl-CoA <=> 3-Oxodecanoyl-CoA. Reaction R04743. No gene is listed for this step.
(16) 3-Oxodecanoyl-CoA <=> Octanoyl-CoA + Acetyl-CoA. Octanoyl-CoA + Acetyl-CoA <=> CoA + 3-Oxodecanoyl-CoA (R03778, EC 2.3.1.16). Catalysed by acetyl-CoA acyltransferase: KJK29_07540, KJK29_27045, KJK29_28845, KJK29_32795.
(17) Octanoyl-CoA => trans-Oct-2-enoyl-CoA. Octanoyl-CoA + FAD <=> trans-Oct-2-enoyl-CoA + FADH2 (R03777, EC 1.3.8.7, 1.3.8.8). Catalysed by acyl-CoA dehydrogenase: KJK29_07850, KJK29_30845, KJK29_34750, KJK29_36255, KJK29_36260; long-chain-acyl-CoA dehydrogenase: KJK29_24165.
(18) trans-Oct-2-enoyl-CoA <=> (S)-3-Hydroxyoctanoyl-CoA. (S)-3-Hydroxyoctanoyl-CoA <=> trans-Oct-2-enoyl-CoA + H2O (R04746, EC 4.2.1.17). Catalysed by enoyl-CoA hydratase: KJK29_00940, KJK29_10425; 3-hydroxyacyl-CoA dehydrogenase / enoyl-CoA hydratase / 3-hydroxybutyryl-CoA epimerase: KJK29_04350.
(19) (S)-3-Hydroxyoctanoyl-CoA <=> 3-Oxooctanoyl-CoA. (S)-3-Hydroxyoctanoyl-CoA + NAD+ <=> 3-Oxooctanoyl-CoA + NADH + H+ (R04745, EC 1.1.1.35). Catalysed by 3-hydroxyacyl-CoA dehydrogenase / enoyl-CoA hydratase / 3-hydroxybutyryl-CoA epimerase: KJK29_04350.
(20) 3-Oxooctanoyl-CoA <=> Hexanoyl-CoA + Acetyl-CoA. Hexanoyl-CoA + Acetyl-CoA <=> CoA + 3-Oxooctanoyl-CoA (R04747, EC 2.3.1.16). Catalysed by acetyl-CoA acyltransferase: KJK29_07540, KJK29_27045, KJK29_28845, KJK29_32795.
(21) Hexanoyl-CoA => trans-Hex-2-enoyl-CoA. Hexanoyl-CoA + FAD <=> trans-Hex-2-enoyl-CoA + FADH2 (R04751, EC 1.3.8.7, 1.3.8.8). Catalysed by acyl-CoA dehydrogenase: KJK29_07850, KJK29_30845, KJK29_34750, KJK29_36255, KJK29_36260; long-chain-acyl-CoA dehydrogenase: KJK29_24165.
(22) trans-Hex-2-enoyl-CoA <=> (S)-Hydroxyhexanoyl-CoA. (S)-Hydroxyhexanoyl-CoA <=> trans-Hex-2-enoyl-CoA + H2O (R04749, EC 4.2.1.17). Catalysed by enoyl-CoA hydratase: KJK29_00940, KJK29_10425; 3-hydroxyacyl-CoA dehydrogenase / enoyl-CoA hydratase / 3-hydroxybutyryl-CoA epimerase: KJK29_04350.
(23) (S)-Hydroxyhexanoyl-CoA <=> 3-Oxohexanoyl-CoA. (S)-Hydroxyhexanoyl-CoA + NAD+ <=> 3-Oxohexanoyl-CoA + NADH + H+ (R04748, EC 1.1.1.35). Catalysed by 3-hydroxyacyl-CoA dehydrogenase / enoyl-CoA hydratase / 3-hydroxybutyryl-CoA epimerase: KJK29_04350.
(24) 3-Oxohexanoyl-CoA <=> Butanoyl-CoA + Acetyl-CoA. Acetyl-CoA + Butanoyl-CoA <=> CoA + 3-Oxohexanoyl-CoA (R01177, EC 2.3.1.16, 2.3.1.9). Catalysed by acetyl-CoA C-acetyltransferase: KJK29_04355, KJK29_10785, KJK29_15155, KJK29_22595, KJK29_37405, KJK29_27045, KJK29_28845; acetyl-CoA acyltransferase: KJK29_07540, KJK29_27045, KJK29_28845, KJK29_32795.
(25) Butanoyl-CoA => Crotonoyl-CoA. Butanoyl-CoA + FAD <=> FADH2 + Crotonoyl-CoA (R01175, EC 1.3.8.7). Catalysed by acyl-CoA dehydrogenase: KJK29_07850, KJK29_30845, KJK29_34750, KJK29_36255, KJK29_36260.
(26) Crotonoyl-CoA <=> (S)-3-Hydroxybutanoyl-CoA. (S)-3-Hydroxybutanoyl-CoA <=> Crotonoyl-CoA + H2O (R03026, EC 4.2.1.17). Catalysed by enoyl-CoA hydratase: KJK29_00940, KJK29_10425; 3-hydroxyacyl-CoA dehydrogenase / enoyl-CoA hydratase / 3-hydroxybutyryl-CoA epimerase: KJK29_04350.
(27) (S)-3-Hydroxybutanoyl-CoA <=> Acetoacetyl-CoA. (S)-3-Hydroxybutanoyl-CoA + NAD+ <=> Acetoacetyl-CoA + NADH + H+ (R01975, EC 1.1.1.35). Catalysed by 3-hydroxyacyl-CoA dehydrogenase / enoyl-CoA hydratase / 3-hydroxybutyryl-CoA epimerase: KJK29_04350.
(28) Acetoacetyl-CoA <=> Acetyl-CoA. 2 Acetyl-CoA <=> CoA + Acetoacetyl-CoA (R00238, EC 2.3.1.16, 2.3.1.9). Catalysed by acetyl-CoA C-acetyltransferase: KJK29_04355, KJK29_10785, KJK29_15155, KJK29_22595, KJK29_37405, KJK29_27045, KJK29_28845; acetyl-CoA acyltransferase: KJK29_07540, KJK29_27045, KJK29_28845, KJK29_32795.

Further reactions:
  Hexadecanoic acid <=> Palmitoyl-CoA. ATP + Hexadecanoic acid + CoA <=> AMP + Palmitoyl-CoA + Diphosphate (R01280, EC 6.2.1.3). Catalysed by long-chain-fatty-acid---CoA ligase: KJK29_00715, KJK29_05175, KJK29_15150, KJK29_25625, KJK29_28250, KJK29_30835, KJK29_37355, KJK29_37955.
  (S)-3-Hydroxybutanoyl-CoA <=> (R)-3-Hydroxybutanoyl-CoA (R03276, EC 5.1.2.3). Catalysed by 3-hydroxyacyl-CoA dehydrogenase / enoyl-CoA hydratase / 3-hydroxybutyryl-CoA epimerase: KJK29_04350.
  Glutaryl-CoA => Crotonoyl-CoA. Glutaryl-CoA + FAD <=> FADH2 + Crotonoyl-CoA + CO2 (R02487, EC 1.3.8.6). Catalysed by glutaryl-CoA dehydrogenase: KJK29_30525, KJK29_34470.
  Primary alcohol <=> Aldehyde. Primary alcohol + NAD+ <=> Aldehyde + NADH + H+ (R00623, EC 1.1.1.1). Catalysed by S-(hydroxymethyl)glutathione dehydrogenase / alcohol dehydrogenase: KJK29_27200, KJK29_30755.
  Aldehyde <=> Fatty acid. Aldehyde + NAD+ + H2O <=> Fatty acid + NADH + H+ (R00631, EC 1.2.1.3). Catalysed by aldehyde dehydrogenase (NAD+): KJK29_12810, KJK29_16235, KJK29_27105, KJK29_30750, KJK29_36535.
  Fatty acid => alpha-Hydroxy fatty acid. [Reduced NADPH---hemoprotein reductase] + Fatty acid + Oxygen <=> alpha-Hydroxy fatty acid + [Oxidized NADPH---hemoprotein reductase] + H2O (R04121, EC 1.14.14.1). Catalysed by cytochrome P450 / NADPH-cytochrome P450 reductase: KJK29_02050.
  Oxidized rubredoxin => Reduced rubredoxin. 2 Reduced rubredoxin + NAD+ + H+ <=> 2 Oxidized rubredoxin + NADH (R02000, EC 1.18.1.3). Catalysed by 3-phenylpropionate/trans-cinnamate dioxygenase ferredoxin reductase component: KJK29_00610, KJK29_26250, KJK29_28375.

Name of this pathway: Fatty acid degradation - Streptomyces koelreuteriae
KEGG pathway skg00071
Class: Metabolism > Lipid metabolism

Modules complete in this genome:
  beta-Oxidation, acyl-CoA synthesis (M00086)
  beta-Oxidation (M00087)
